Photosynthesis > photophosphorylation > chlororespiration
Acer truncatum, MapMan bin assignment (PLAZA 5.0)

Identifier: 1.1.8
Parent bin: Photosynthesis > photophosphorylation
Child terms with annotated genes: Photosynthesis > photophosphorylation > chlororespiration > NADH dehydrogenase-like (NDH) complex (33); Photosynthesis > photophosphorylation > chlororespiration > non-heme diiron quinol oxidase (PTOX) (1)

Photosynthesis > photophosphorylation > chlororespiration > NADH dehydrogenase-like (NDH) complex (33):
- Atru.BG.150.p
- Atru.BG.20.p
- Atru.BG.23.p
- Atru.chr1.1920
- Atru.chr1.3469
- Atru.chr10.2021
- Atru.chr10.2354
- Atru.chr10.2412
- Atru.chr10.555
- Atru.chr11.1756
- Atru.chr11.2375
- Atru.chr11.647
- Atru.chr11.654
- Atru.chr12.545
- Atru.chr13.1590
- Atru.chr13.2407
- Atru.chr2.1363
- Atru.chr2.1364
- Atru.chr2.3182
- Atru.chr3.2098
- Atru.chr3.2389
- Atru.chr3.3040
- Atru.chr3.3570
- Atru.chr4.246
- Atru.chr4.895
- Atru.chr5.1326
- Atru.chr6.3467
- Atru.chr7.1857
- Atru.chr7.279
- Atru.chr8.429
- Atru.chr9.195
- Atru.chr9.1977
- Atru.chr9.1992

Photosynthesis > photophosphorylation > chlororespiration > non-heme diiron quinol oxidase (PTOX) (1):
- Atru.chr10.2310
